phaeogem Schizocladia ischiensis: pyridoxal 5'-phosphate biosynthesis I
Organism: Schizocladia ischiensis
3 reactions and 7 genes.

reaction | equation | compartment | EC | gene rule | PMID
1-Deoxy-D-xylulose-5-phosphate pyruvate-lyase (carboxylating) | H+ + pyruvate + D-glyceraldehyde 3-phosphate -> 1-deoxy-D-xylulose 5-phosphate + CO2 | cytosol | - | (S_ischiensis_contig1_878_1) or (S_ischiensis_contig43_12961_1) | -
Pyridoxine 5-phosphate:oxygen oxidoreductase (deaminating) | dioxygen + pyridoxine 5'-phosphate -> hydrogen peroxide + pyridoxal 5'-phosphate | cytosol | - | (S_ischiensis_contig6_16641_1) or (S_ischiensis_contig22_6748_1) or (S_ischiensis_contig3_9027_1) or (S_ischiensis_contig100_1685_1) or (S_ischiensis_contig22_6748_1 and S_ischiensis_contig6_16641_1) | -
3-O-phospho-L-serine:2-oxoglutarate aminotransferase | 4-phosphooxy-L-threonine + 2-oxoglutarate <-> (3R)-3-hydroxy-2-oxo-4 phosphooxybutanoate + L-glutamate | cytosol | - | S_ischiensis_contig18_4797_1 | -